Organism: Solanum tuberosum
Source: MapMan bin assignment (Mercator4 v7, UniTato)

Subgroup 1 (12):
Soltu.DM.01G005870 Soltu.DM.01G006940 Soltu.DM.01G043800 Soltu.DM.01G047570 Soltu.DM.02G005680 Soltu.DM.04G027170 Soltu.DM.04G033590 Soltu.DM.09G003620 Soltu.DM.10G015000 Soltu.DM.10G025990 Soltu.DM.10G030340 Soltu.DM.11G016910

Co-regulator *(AFP1) (13):
Soltu.DM.06G033600, Soltu.DM.02G009240, Sotub02g012700, Soltu.DM.05G000860, Sotub02g005090, Sotub04g015460, Sotub02g012710, Soltu.DM.02G030840, Soltu.DM.02G009250, PGSC0003DMG400039185, Soltu.DM.02G003680, Soltu.DM.02G003710, Soltu.DM.04G000490

MapMan bin: RNA biosynthesis > DNA-binding transcriptional regulation > basic DNA-binding domain > basic leucine zipper (bZIP) domain > bZIP class-A transcription factor activity
Identifier: 14.5.1.1.1
Parent bin: RNA biosynthesis > DNA-binding transcriptional regulation > basic DNA-binding domain > basic leucine zipper (bZIP) domain
Child terms with annotated genes: RNA biosynthesis > DNA-binding transcriptional regulation > basic DNA-binding domain > basic leucine zipper (bZIP) domain > bZIP class-A transcription factor activity > bZIP class-A transcription factor (12); RNA biosynthesis > DNA-binding transcriptional regulation > basic DNA-binding domain > basic leucine zipper (bZIP) domain > bZIP class-A transcription factor activity > transcriptional co-regulator *(AFP1) (13)
